Organism: Ananas comosus
Source: MapMan bin assignment (PLAZA 5.0)

Genes assigned to this bin (6):
Aco005896, Aco008900, Aco009710, Aco010176, Aco019025, Aco025700

MapMan bin: Cytoskeleton organisation > microfilament network > myosin microfilament-based motor protein activities > class XI myosin
Identifier: 20.2.4.1
Parent bin: Cytoskeleton organisation > microfilament network > myosin microfilament-based motor protein activities
